Translation factors in Mycobacterium ulcerans Agy99

Genome GCF_000013925.1 (Actinomycetota); 8 of 21 orthologous groups present.

- Pth, Peptidyl-tRNA hydrolase (COG0193; EC 3.1.1.29): MUL_RS24035 (WP_011742180.1, 191 aa)
- PrfA, Protein chain release factor RF1 (COG0216): MUL_RS20615 (WP_011741635.1, 357 aa)
- Efp, Translation elongation factor P (EF-P)/translation initiation factor 5A (eIF-5A) (COG0231): MUL_RS09425 (WP_011739865.1, 187 aa)
- InfC, Translation initiation factor IF-3 (COG0290): MUL_RS08705 (WP_083421589.1, 195 aa)
- FusA, Translation elongation factor EF-G, a GTPase (COG0480): MUL_RS04295 (WP_011739035.1, 701 aa)
- InfB, Translation initiation factor IF-2, a GTPase (COG0532): MUL_RS11215 (WP_011740160.1, 945 aa)
- PrfB, Protein chain release factor PrfB (COG1186): MUL_RS12690 (WP_011740380.1, 371 aa)
- eRF1, Peptide chain release factor 1 (eRF1) (COG1503): MUL_RS17080 (WP_011741085.1, 374 aa)
Not found in this genome: SUI1 (COG0023), TufA (COG0050), Tsf (COG0264), InfA (COG0361), SUI2 (COG1093), GCD2 (COG1184), GCD7 (COG1601), TIF6 (COG1976), EFB1 (COG2092), SelB (COG3276), PrfC (COG4108), TEF1 (COG5256), GCD11 (COG5257)
